A KEGG organism pathway
Organism: Capsulimonas corticalis (Prokaryotes > Bacteria > Armatimonadota > Capsulimonas)
The steps and any description are KEGG's general ones. This genome's genes are matched to them by orthology.

## Reaction sequence 1
1. D-Glucose 1-phosphate => dTDP-glucose. dTTP + D-Glucose 1-phosphate <=> Diphosphate + dTDP-glucose (R02328, EC 2.7.7.24). Catalysed by glucose-1-phosphate thymidylyltransferase: CCAX7_33420.
2. dTDP-glucose => dTDP-4-oxo-6-deoxy-D-glucose. dTDP-glucose <=> dTDP-4-oxo-6-deoxy-D-glucose + H2O (R06513, EC 4.2.1.46). Catalysed by dTDP-glucose 4,6-dehydratase: CCAX7_32830, CCAX7_42030.
3. dTDP-4-oxo-6-deoxy-D-glucose <=> dTDP-4-dehydro-beta-L-rhamnose (R06514, EC 5.1.3.13). Catalysed by dTDP-4-dehydrorhamnose 3,5-epimerase: spsL (CCAX7_33440).
4. dTDP-4-dehydro-beta-L-rhamnose => dTDP-L-rhamnose. dTDP-L-rhamnose + NADP+ <=> dTDP-4-dehydro-beta-L-rhamnose + NADPH + H+ (R02777, EC 1.1.1.133). Catalysed by dTDP-4-dehydrorhamnose reductase: CCAX7_49180.

This pathway is Polyketide sugar unit biosynthesis - Capsulimonas corticalis.
KEGG pathway ccot00523
Class: Metabolism > Metabolism of terpenoids and polyketides

## Modules complete in this genome
* dTDP-L-Rha biosynthesis, Glc-1P => dTDP-L-Rha (M00793)
